Pathway: Chloroalkane and chloroalkene degradation - Schlesneria sp. DSM 10557
KEGG pathway schl00625
Organism: Schlesneria sp. DSM 10557 (Prokaryotes > Bacteria > Planctomycetota > Schlesneria)
Derived from the reference map by orthology, which does not show that the pathway is active here.
Only part of this genome's gene assignments is listed here.
Class: Metabolism > Xenobiotics biodegradation and metabolism

Reactions:
Chloroacetaldehyde => Chloroacetic acid. Chloroacetaldehyde + NAD+ + H2O <=> Chloroacetic acid + NADH + H+ (R05286, EC 1.2.1.3). Catalysed by aldehyde dehydrogenase (NAD+): QJS52_08500, QJS52_13080.
trans-3-Chloro-2-propene-1-ol => trans-3-Chloroallyl aldehyde. trans-3-Chloro-2-propene-1-ol + NAD+ <=> trans-3-Chloroallyl aldehyde + NADH + H+ (R05233, EC 1.1.1.1). Catalysed by alcohol dehydrogenase, propanol-preferring: adhP (QJS52_09920).
trans-3-Chloroallyl aldehyde => trans-3-Chloroacrylic acid. trans-3-Chloroallyl aldehyde + H2O <=> trans-3-Chloroacrylic acid + 2 H+ (R05237, EC 1.2.1.3). Catalysed by aldehyde dehydrogenase (NAD+): QJS52_08500, QJS52_13080.
cis-3-Chloro-2-propene-1-ol => cis-3-Chloroallyl aldehyde. cis-3-Chloro-2-propene-1-ol + NAD+ <=> cis-3-Chloroallyl aldehyde + NADH + H+ (R05234, EC 1.1.1.1). Catalysed by alcohol dehydrogenase, propanol-preferring: adhP.
cis-3-Chloroallyl aldehyde => cis-3-Chloroacrylic acid. cis-3-Chloroallyl aldehyde + H2O <=> cis-3-Chloroacrylic acid + 2 H+ (R05238, EC 1.2.1.3). Catalysed by aldehyde dehydrogenase (NAD+): QJS52_08500, QJS52_13080.
